L-lysine degradation via saccharopine pathway in Izhakiella capsodis

Class: Amino-acid degradation. Proteins placed by automatic annotation (unreviewed entries).

Sub-pathway: glutaryl-CoA from L-lysine
Step 6 of 6: dihydrolipoyllysine-residue succinyltransferase (EC 2.3.1.61). Genes: SAMN05216516_10157 (A0A1I4UDR7)
  N(6)-[(R)-dihydrolipoyl]-L-lysyl-[protein] + succinyl-CoA = N(6)-[(R)-S(8)-succinyldihydrolipoyl]-L-lysyl-[protein] + CoA [RHEA:15213]
